Trehalose biosynthesis in Micromonospora coxensis

Class: Glycan biosynthesis. Proteins placed by automatic annotation (unreviewed entries).

Member: trehalose-phosphatase (EC 3.1.3.12). Genes: GA0070614_4052 (A0A1C5J6H5)
  alpha,alpha-trehalose 6-phosphate + H2O = alpha,alpha-trehalose + phosphate [RHEA:23420]
Other members. Genes: GA0070614_5566 (A0A1C5JWH7)
